N(7)-methylguanine-tRNA biosynthesis in Micromonospora avicenniae

Class: tRNA modification. Proteins placed by automatic annotation (unreviewed entries).

Member: tRNA (guanine(46)-N(7))-methyltransferase (EC 2.1.1.33). Genes: trmB (SAMN05444858_105229, A0A1N6X5H3)
  guanosine(46) in tRNA + S-adenosyl-L-methionine = N(7)-methylguanosine(46) in tRNA + S-adenosyl-L-homocysteine [RHEA:42708]
